Organism: Zostera marina
Source: MapMan bin assignment (PLAZA 5.0)

Genes assigned to this bin (2):
- Zosma02g22230
- Zosma01g18060

MapMan bin: Secondary metabolism > phenolics > p-coumaroyl-CoA biosynthesis > cinnamate 4-hydroxylase (C4H)
Identifier: 9.2.1.2
Parent bin: Secondary metabolism > phenolics > p-coumaroyl-CoA biosynthesis
